MapMan bin: Lipid metabolism > lipid degradation > phospholipase activities > phospholipase A2 activities
Species: Lonicera japonica
Database: MapMan bin assignment (PLAZA 5.0)
Identifier: 5.7.2.2
Parent bin: Lipid metabolism > lipid degradation > phospholipase activities
Child terms with annotated genes: Lipid metabolism > lipid degradation > phospholipase activities > phospholipase A2 activities > phospholipase A2 (sPLA2) (3); Lipid metabolism > lipid degradation > phospholipase activities > phospholipase A2 activities > phospholipase A2 (pPLA2-I) (3); Lipid metabolism > lipid degradation > phospholipase activities > phospholipase A2 activities > phospholipase A2 (pPLA2-II) (25); Lipid metabolism > lipid degradation > phospholipase activities > phospholipase A2 activities > phospholipase A2 (pPLA2-III) (3)

Lipid metabolism > lipid degradation > phospholipase activities > phospholipase A2 activities > phospholipase A2 (sPLA2) (3):
- Lj5A722T7
- Lj5C741G0
- Lj7C671G10

Lipid metabolism > lipid degradation > phospholipase activities > phospholipase A2 activities > phospholipase A2 (pPLA2-I) (3):
Lj1A1228G69 Lj1A1228T72 Lj2C271T3

Lipid metabolism > lipid degradation > phospholipase activities > phospholipase A2 activities > phospholipase A2 (pPLA2-II) (25):
Lj7A60T58, Lj7C56T1, Lj7A60T60, Lj4C139T16, Lj7A60T63, Lj7A56G27, Lj7C57T4, Lj7C58T6, Lj4C143G4, Lj7A58T20, Lj7C57T3, Lj7A61T40, Lj7A60G56, Lj7C55T0, Lj7A57T25, Lj4A53G41, Lj7C56T5, Lj7C56G6, Lj7A58T19, Lj7A55T55, Lj7C55T4, Lj4A143T77, Lj7A68T89, Lj7A55T54, Lj6A6T30

Lipid metabolism > lipid degradation > phospholipase activities > phospholipase A2 activities > phospholipase A2 (pPLA2-III) (3):
Lj1A914G41, Lj2A1172T33, Lj2A339T48
